Organism: Triticum aestivum
Source: MapMan bin assignment (PLAZA 5.0)

Genes assigned to this bin (27):
LOC123043956 LOC123046982 LOC123051829 LOC123054813 LOC123061080 LOC123062666 LOC123069669 LOC123070892 LOC123078154 LOC123079281 LOC123086799 LOC123086997 LOC123090970 LOC123091175 LOC123095991 LOC123096175 LOC123128254 LOC123138089 LOC123139854 LOC123145356 LOC123150630 LOC123159500 LOC123166318 LOC123182607 LOC123187728
LOC123190654 TraesCS3A03G0749600

MapMan bin: RNA biosynthesis > transcriptional regulation > transcription factor (BSD)
Identifier: 15.5.33
Parent bin: RNA biosynthesis > transcriptional regulation
